# beta-Alanine metabolism - Rhodoblastus sp. SSC7
KEGG pathway rhj00410
Organism: Rhodoblastus sp. SSC7 (Prokaryotes > Bacteria > Alphaproteobacteria > Rhodoblastus)
Projected from a reference pathway through KEGG orthologs, so not all of it need apply to this organism.
Only part of this genome's gene assignments is listed here.
Class: Metabolism > Metabolism of other amino acids

## Reactions
Propenoyl-CoA <=> 3-Hydroxypropionyl-CoA. 3-Hydroxypropionyl-CoA <=> Propenoyl-CoA + H2O (R03045, EC 4.2.1.17). Catalysed by enoyl-CoA hydratase: HZY79_01570; 3-hydroxyacyl-CoA dehydrogenase / enoyl-CoA hydratase / 3-hydroxybutyryl-CoA epimerase: HZY79_02795.
3-Oxopropanoate => Acetyl-CoA. 3-Oxopropanoate + CoA + NAD+ <=> Acetyl-CoA + CO2 + NADH + H+ (R00705, EC 1.2.1.18, 1.2.1.27). Catalysed by malonate-semialdehyde dehydrogenase (acetylating) / methylmalonate-semialdehyde dehydrogenase: HZY79_16005.
3-Oxopropanoate => Acetyl-CoA. 3-Oxopropanoate + CoA + NADP+ <=> Acetyl-CoA + CO2 + NADPH + H+ (R00706, EC 1.2.1.18). Catalysed by malonate-semialdehyde dehydrogenase (acetylating) / methylmalonate-semialdehyde dehydrogenase: HZY79_16005.
3-Oxopropanoate <=> beta-Alanine. L-Alanine + 3-Oxopropanoate <=> Pyruvate + beta-Alanine (R00907, EC 2.6.1.18). Catalysed by beta-alanine--pyruvate transaminase: HZY79_02580.
beta-Alanine <=> 3-Oxopropanoate. beta-Alanine + 2-Oxoglutarate <=> 3-Oxopropanoate + L-Glutamate (R00908, EC 2.6.1.19). Catalysed by 4-aminobutyrate aminotransferase: gabT (HZY79_05855).
beta-Alanine => Pantothenate. ATP + (R)-Pantoate + beta-Alanine <=> AMP + Diphosphate + Pantothenate (R02473, EC 6.3.2.1). Catalysed by pantoate--beta-alanine ligase: HZY79_11945.
3-Ureidopropionate <=> beta-Alanine. 3-Ureidopropionate + H2O <=> beta-Alanine + CO2 + Ammonia (R00905, EC 3.5.1.6). Catalysed by beta-ureidopropionase / N-carbamoyl-L-amino-acid hydrolase: HZY79_03670, HZY79_14870.
3-Aminopropanal => beta-Alanine. 3-Aminopropanal + NAD+ + H2O <=> beta-Alanine + NADH + H+ (R00904, EC 1.2.1.3). Catalysed by aldehyde dehydrogenase (NAD+): HZY79_09110.
4-Aminobutyraldehyde => 4-Aminobutanoate. 4-Aminobutyraldehyde + NAD+ + H2O <=> 4-Aminobutanoate + NADH + H+ (R02549, EC 1.2.1.3). Catalysed by aldehyde dehydrogenase (NAD+): HZY79_09110.
